# Viral life cycle - HIV-1 - Rhagoletis zephyria (snowberry fruit fly)
KEGG pathway rze03250
Organism: Rhagoletis zephyria (snowberry fruit fly) (Eukaryotes > Animals > Insects > Diptera)
Derived from the reference map by orthology, which does not show that the pathway is active here.
Class: Genetic Information Processing > Information processing in viruses

Interactions and regulation (reference wiring, genes placed by orthology)
  Hrs/108374843 [HGS] binds TSG101/108356171 [TSG101].
  108368392 [PPIA]/108375770 [PPIA] binds Tnpo-SR.
  Tnpo-SR binds Cpsf6.
  Cpsf6 binds Tnpo-SR.
  Tnpo-SR binds 108368392 [PPIA]/108375770 [PPIA].
  Ran binds emb/108379967 [XPO1].
  Cdk9/108356589 [CDK9] phosphorylates Nelf-A group (Nelf-A, TH1, Nelf-E, 108375051 [COBRA1]) and spt4 group (spt4, Spt5, 108374393 [SUPT4H1], 108354202 [SUPT5H]).

Genes
  108366247: LOW QUALITY PROTEIN: protein bicaudal D-like [K18739]
  108370421: protein bicaudal D-like [K18739]
  Jasper (108379235): PC4 and SFRS1-interacting protein [K25057]
  108376024: putative peptidyl-prolyl cis-trans isomerase dodo [K09578; EC 5.2.1.8]
  108375666: putative peptidyl-prolyl cis-trans isomerase dodo [K09578; EC 5.2.1.8]
  108356440: putative peptidyl-prolyl cis-trans isomerase dodo [K09578; EC 5.2.1.8]
  108379013: SWI/SNF-related matrix-associated actin-dependent regulator of chromatin subfamily B member 1-A-like [K11648]
  Snr1 (108360011): SWI/SNF-related matrix-associated actin-dependent regulator of chromatin subfamily B member 1 [K11648]
  108368392: peptidyl-prolyl cis-trans isomerase-like [K03767; EC 5.2.1.8]
  108375770: peptidyl-prolyl cis-trans isomerase-like [K03767; EC 5.2.1.8]
  Cpsf6 (108374558): cleavage and polyadenylation specificity factor subunit CG7185 [K14398]
  Tnpo-SR (108369427): transportin-3 [K15436]
  108366621: histone acetyltransferase p300-like [K04498; EC 2.3.1.48]
  108365014: histone acetyltransferase p300-like isoform X1 [K04498; EC 2.3.1.48]
  Gcn5 (108369784): histone acetyltransferase KAT2B [K06062; EC 2.3.1.48]
  108356589: cyclin-dependent kinase 9-like [K02211; EC 2.7.11.22, 2.7.11.23]
  Cdk9 (108353897): cyclin-dependent kinase 9 [K02211; EC 2.7.11.22, 2.7.11.23]
  108365951: cyclin-T isoform X1 [K15188]
  Nelf-A (108370134): negative elongation factor A [K15179]
  108375051: LOW QUALITY PROTEIN: negative elongation factor B [K15180]
  TH1 (108358126): negative elongation factor D [K15181]
  Nelf-E (108365892): negative elongation factor E [K15182]
  spt4 (108361627): transcription elongation factor SPT4 [K15171]
  108374393: transcription elongation factor SPT4-like [K15171]
  Spt5 (108360486): transcription elongation factor SPT5 [K15172]
  108354202: transcription elongation factor SPT5-like [K15172]
  108379967: exportin-1-like [K14290]
  emb (108364135): exportin-1 [K14290]
  Ran (108366789): GTP-binding nuclear protein Ran [K07936]
  108370623: furin-like protease 1, isoforms 1/1-X/2 [K01349; EC 3.4.21.75]
  108371406: LOW QUALITY PROTEIN: furin-like protease 2 [K01349; EC 3.4.21.75]
  108374843: hepatocyte growth factor-regulated tyrosine kinase substrate-like [K12182]
  Hrs (108359079): hepatocyte growth factor-regulated tyrosine kinase substrate [K12182]
  TSG101 (108382270): tumor susceptibility gene 101 protein [K12183]
  108356171: tumor susceptibility gene 101 protein-like [K12183]
  Vps20 (108378006): charged multivesicular body protein 6-A [K12195]
  108357683: charged multivesicular body protein 6-A-like [K12195]
  shrb (108368243): charged multivesicular body protein 4b isoform X1 [K12194]
  ALiX (108382277): programmed cell death 6-interacting protein [K12200]
  108376350: vacuolar protein sorting-associated protein 4B [K12196]
  108378291: vacuolar protein sorting-associated protein 4B-like [K12196]
